A KEGG organism pathway
Organism: Momordica charantia (bitter melon) (Eukaryotes > Plants > Eudicots > Cucumber family)
Derived from the reference map by orthology, which does not show that the pathway is active here.

Reaction sequence 1
1) L-Ornithine <=> L-Glutamate 5-semialdehyde. L-Ornithine + 2-Oxoglutarate <=> L-Glutamate 5-semialdehyde + L-Glutamate (R00667, EC 2.6.1.13). Catalysed by ornithine--oxo-acid transaminase: DELTA-OAT (111010790).
2) L-Glutamate 5-semialdehyde <=> (S)-1-Pyrroline-5-carboxylate. L-Glutamate 5-semialdehyde <=> (S)-1-Pyrroline-5-carboxylate + H2O (R03314). Non-enzymatic.
3) (S)-1-Pyrroline-5-carboxylate <=> L-Proline. L-Proline + NAD+ <=> (S)-1-Pyrroline-5-carboxylate + NADH + H+ (R01248, EC 1.5.1.2). Catalysed by pyrroline-5-carboxylate reductase: P5CR (111021333). Alternatively: L-Proline + NADP+ <=> (S)-1-Pyrroline-5-carboxylate + NADPH + H+ (R01251, EC 1.5.1.2). Catalysed by pyrroline-5-carboxylate reductase: P5CR.
4) L-Proline => (S)-1-Pyrroline-5-carboxylate. L-Proline + Quinone <=> (S)-1-Pyrroline-5-carboxylate + Hydroquinone (R01253, EC 1.5.5.2). Catalysed by proline dehydrogenase: 111006047.

Reaction sequence 2
1) L-Glutamate => L-Glutamyl 5-phosphate. ATP + L-Glutamate <=> ADP + L-Glutamyl 5-phosphate (R00239, EC 2.7.2.11). Catalysed by delta-1-pyrroline-5-carboxylate synthetase: P5CS1 (111006663), 111015124.
2) L-Glutamyl 5-phosphate => L-Glutamate 5-semialdehyde. L-Glutamate 5-semialdehyde + Orthophosphate + NADP+ <=> L-Glutamyl 5-phosphate + NADPH + H+ (R03313, EC 1.2.1.41). Catalysed by delta-1-pyrroline-5-carboxylate synthetase: P5CS1, 111015124.
3) L-Glutamate 5-semialdehyde <=> (S)-1-Pyrroline-5-carboxylate. L-Glutamate 5-semialdehyde <=> (S)-1-Pyrroline-5-carboxylate + H2O (R03314). Non-enzymatic.
4) (S)-1-Pyrroline-5-carboxylate <=> L-Proline. Reaction R01251 (P5CR), as in step 3 of reaction sequence 1.

Reaction sequence 3
1) L-Arginine => L-Ornithine. L-Arginine + H2O <=> L-Ornithine + Urea (R00551, EC 3.5.3.1). Catalysed by arginase: ARGAH1 (111022808).
2) L-Ornithine => Putrescine. L-Ornithine <=> Putrescine + CO2 (R00670, EC 4.1.1.17). Catalysed by ornithine decarboxylase: 111013904, 111013933, 111013993.

Reaction sequence 4 (genes listed for only part of it)
1) L-Arginine => Agmatine. L-Arginine <=> Agmatine + CO2 (R00566, EC 4.1.1.19). Catalysed by arginine decarboxylase: ADC2 (111015430).
2) Agmatine => Putrescine. Reaction R01157. No gene is listed for this step.
3) New starting compound: S-Adenosyl-L-methionine => S-Adenosylmethioninamine. S-Adenosyl-L-methionine + H+ <=> S-Adenosylmethioninamine + CO2 (R00178, EC 4.1.1.50). Catalysed by S-adenosylmethionine decarboxylase: 111009173, 111016897, 111020816.
4) S-Adenosylmethioninamine + Putrescine => Spermidine. S-Adenosylmethioninamine + Putrescine <=> 5'-Methylthioadenosine + Spermidine (R01920, EC 2.5.1.16). Catalysed by spermidine synthase: 111006884, 111009053, 111011708, 111019077, SPDS3 (111024624).

Further reactions
N4-Acetylaminobutanal => 4-Acetamidobutanoate. N4-Acetylaminobutanal + NAD+ + H2O <=> 4-Acetamidobutanoate + NADH + H+ (R05050, EC 1.2.1.3). Catalysed by aldehyde dehydrogenase (NAD+): ALDH3H1 (111005072), ALDH2B4 (111007279), ALDH3F1 (111008156), 111017407, 111025564; aldehyde dehydrogenase family 7 member A1: ALDH7B4 (111021324).
L-Glutamate 5-semialdehyde => L-Glutamate. L-Glutamate 5-semialdehyde + NADP+ + H2O <=> L-Glutamate + NADPH + H+ (R13148, EC 1.2.1.88). Catalysed by 1-pyrroline-5-carboxylate dehydrogenase: ALDH12A1 (111008824).
L-Arginine => N(omega)-Hydroxyarginine. L-Arginine + Oxygen + NADPH + H+ <=> N(omega)-Hydroxyarginine + NADP+ + H2O (R00558, EC 1.14.13.39). Catalysed by nitric oxide-associated protein 1, plant: NOA1 (111026165).
N(omega)-Hydroxyarginine => Nitric oxide. NADPH + 2 N(omega)-Hydroxyarginine + 2 Oxygen + H+ <=> NADP+ + 2 Nitric oxide + 2 L-Citrulline + 2 H2O (R00111, EC 1.14.13.39). Catalysed by nitric oxide-associated protein 1, plant: NOA1.
4-Guanidinobutanamide => 4-Guanidinobutanoate. 4-Guanidinobutanamide + H2O <=> 4-Guanidinobutanoate + Ammonia (R03180, EC 3.5.1.4). Catalysed by amidase: 111008027, 111008028, 111015398, 111015494, AMI1 (111023546).
Agmatine => N-Carbamoylputrescine. Agmatine + H2O <=> N-Carbamoylputrescine + Ammonia (R01416, EC 3.5.3.12). Catalysed by agmatine deiminase: EMB1873 (111007399).
N-Carbamoylputrescine => Putrescine. N-Carbamoylputrescine + H2O <=> Putrescine + CO2 + Ammonia (R01152, EC 3.5.1.53). Catalysed by N-carbamoylputrescine amidase: NLP1 (111012646).
4-Aminobutyraldehyde => 4-Aminobutanoate. 4-Aminobutyraldehyde + NADP+ + H2O <=> 4-Aminobutanoate + NADPH + H+ (R01986, EC 1.2.1.3). Catalysed by aldehyde dehydrogenase (NAD+): ALDH3H1, ALDH2B4, ALDH3F1, 111017407, 111025564; aldehyde dehydrogenase family 7 member A1: ALDH7B4.
4-Aminobutyraldehyde => 4-Aminobutanoate. 4-Aminobutyraldehyde + NAD+ + H2O <=> 4-Aminobutanoate + NADH + H+ (R02549, EC 1.2.1.3). Catalysed by aldehyde dehydrogenase (NAD+): ALDH3H1, ALDH2B4, ALDH3F1, 111017407, 111025564; aldehyde dehydrogenase family 7 member A1: ALDH7B4.
Spermidine => 4-Aminobutyraldehyde. Spermidine + Oxygen + H2O <=> 1,3-Diaminopropane + 4-Aminobutyraldehyde + Hydrogen peroxide (R01914, EC 1.5.3.14). Catalysed by polyamine oxidase: PAO1 (111018503).
Spermine => Spermidine. Spermine + Oxygen + H2O <=> Spermidine + 3-Aminopropanal + Hydrogen peroxide (R09076, EC 1.5.3.16, 1.5.3.17). Catalysed by spermine oxidase: PAO5 (111021855); polyamine oxidase: PAO1; polyamine oxidase: 111005782, 111008343.
Spermidine => Putrescine. Spermidine + Oxygen + H2O <=> Putrescine + 3-Aminopropanal + Hydrogen peroxide (R09077, EC 1.5.3.17). Catalysed by polyamine oxidase: 111005782, 111008343.
L-Glutamate 5-semialdehyde => L-Glutamate. L-Glutamate 5-semialdehyde + NAD+ + H2O <=> L-Glutamate + NADH + H+ (R00245, EC 1.2.1.88). Catalysed by 1-pyrroline-5-carboxylate dehydrogenase: ALDH12A1.
(S)-1-Pyrroline-5-carboxylate => L-Glutamate. (S)-1-Pyrroline-5-carboxylate + NAD+ + 2 H2O <=> L-Glutamate + NADH + H+ (R00707, EC 1.2.1.88). Catalysed by 1-pyrroline-5-carboxylate dehydrogenase: ALDH12A1.
L-Proline => Hydroxyproline. L-Proline + 2-Oxoglutarate + Oxygen <=> Hydroxyproline + Succinate + CO2 (R01252, EC 1.14.11.2). Catalysed by prolyl 4-hydroxylase: 111005426, 111005915, 111006412, 111009125, 111009248, 111009791, 111013165, 111024321, 111026141.
L-1-Pyrroline-3-hydroxy-5-carboxylate => Hydroxyproline. Hydroxyproline + NAD+ <=> L-1-Pyrroline-3-hydroxy-5-carboxylate + NADH + H+ (R03291, EC 1.5.1.2). Catalysed by pyrroline-5-carboxylate reductase: P5CR.
L-1-Pyrroline-3-hydroxy-5-carboxylate => Hydroxyproline. Hydroxyproline + NADP+ <=> L-1-Pyrroline-3-hydroxy-5-carboxylate + NADPH + H+ (R03293, EC 1.5.1.2). Catalysed by pyrroline-5-carboxylate reductase: P5CR.
L-4-Hydroxyglutamate semialdehyde => L-erythro-4-Hydroxyglutamate. L-erythro-4-Hydroxyglutamate + NADH + H+ <=> L-4-Hydroxyglutamate semialdehyde + NAD+ + H2O (R05051, EC 1.2.1.88). Catalysed by 1-pyrroline-5-carboxylate dehydrogenase: ALDH12A1.
L-erythro-4-Hydroxyglutamate => (4R)-4-Hydroxy-2-oxoglutarate. L-erythro-4-Hydroxyglutamate + 2-Oxoglutarate <=> (4R)-4-Hydroxy-2-oxoglutarate + L-Glutamate (R05052, EC 2.6.1.1). Catalysed by aspartate aminotransferase, chloroplastic: ASP5 (111004798); aspartate aminotransferase, cytoplasmic: ASP3 (111005162); aspartate aminotransferase, mitochondrial: 111013883, ASP1 (111016746).
L-1-Pyrroline-3-hydroxy-5-carboxylate => L-erythro-4-Hydroxyglutamate. L-1-Pyrroline-3-hydroxy-5-carboxylate + NAD+ + 2 H2O <=> L-erythro-4-Hydroxyglutamate + NADH + H+ (R04444, EC 1.2.1.88). Catalysed by 1-pyrroline-5-carboxylate dehydrogenase: ALDH12A1.
L-1-Pyrroline-3-hydroxy-5-carboxylate => L-erythro-4-Hydroxyglutamate. L-1-Pyrroline-3-hydroxy-5-carboxylate + NADP+ + 2 H2O <=> L-erythro-4-Hydroxyglutamate + NADPH + H+ (R04445, EC 1.2.1.88). Catalysed by 1-pyrroline-5-carboxylate dehydrogenase: ALDH12A1.
Peptide => L-Proline. Peptide + H2O <=> L-Proline + Peptide (R00135, EC 3.4.11.5). Catalysed by proline iminopeptidase: PIP (111017736).

Name of this pathway: Arginine and proline metabolism - Momordica charantia (bitter melon)
KEGG pathway mcha00330
Class: Metabolism > Amino acid metabolism

Modules complete in this genome
Polyamine biosynthesis, arginine => ornithine => putrescine (M00134)
Proline biosynthesis, glutamate => proline (M00015)
Proline degradation, proline => glutamate (M00970)
Proline metabolism (M00972)
